RNA biosynthesis > RNA polymerase II-dependent transcription > transcription initiation > TFIIh basal transcription factor complex > core module > component TFB2
Medicago truncatula, MapMan bin assignment (PLAZA 5.0)

Identifier: 15.3.3.5.1.5
Parent bin: RNA biosynthesis > RNA polymerase II-dependent transcription > transcription initiation > TFIIh basal transcription factor complex > core module

Genes assigned to this bin (2):
- Medtr3g072660
- Medtr4g088935
